A KEGG organism pathway
Organism: Paenisporosarcina antarctica (Prokaryotes > Bacteria > Bacilli > Paenisporosarcina)
Derived from the reference map by orthology, which does not show that the pathway is active here.

Reaction sequence 1
(1) Pyruvate + Thiamin diphosphate => 2-(alpha-Hydroxyethyl)thiamine diphosphate. Pyruvate + Thiamin diphosphate <=> 2-(alpha-Hydroxyethyl)thiamine diphosphate + CO2 (R00014, EC 1.2.4.1). Catalysed by pyruvate dehydrogenase E1 component subunit alpha: pdhA (E2636_10805); pyruvate dehydrogenase E1 component subunit beta: E2636_10800.
(2) 2-(alpha-Hydroxyethyl)thiamine diphosphate + Enzyme N6-(lipoyl)lysine <=> [Dihydrolipoyllysine-residue acetyltransferase] S-acetyldihydrolipoyllysine + Thiamin diphosphate (R03270, EC 1.2.4.1). Catalysed by pyruvate dehydrogenase E1 component subunit alpha: pdhA; pyruvate dehydrogenase E1 component subunit beta: E2636_10800.
(3) [Dihydrolipoyllysine-residue acetyltransferase] S-acetyldihydrolipoyllysine <=> Acetyl-CoA + Enzyme N6-(dihydrolipoyl)lysine. Acetyl-CoA + Enzyme N6-(dihydrolipoyl)lysine <=> CoA + [Dihydrolipoyllysine-residue acetyltransferase] S-acetyldihydrolipoyllysine (R02569, EC 2.3.1.12). Catalysed by pyruvate dehydrogenase E2 component (dihydrolipoyllysine-residue acetyltransferase): E2636_10795.
Alternative to steps 1-3: Pyruvate => Acetyl-CoA. Pyruvate + CoA + NAD+ <=> Acetyl-CoA + CO2 + NADH + H+ (R00209, EC 1.2.1.104). Catalysed by pyruvate dehydrogenase E1 component subunit alpha: pdhA; pyruvate dehydrogenase E1 component subunit beta: E2636_10800; dihydrolipoyl dehydrogenase: lpdA (E2636_07350), E2636_08180, lpdA (E2636_10790); pyruvate dehydrogenase E2 component (dihydrolipoyllysine-residue acetyltransferase): E2636_10795.
(4) Enzyme N6-(dihydrolipoyl)lysine <=> Enzyme N6-(lipoyl)lysine. Enzyme N6-(dihydrolipoyl)lysine + NAD+ <=> Enzyme N6-(lipoyl)lysine + NADH + H+ (R07618, EC 1.8.1.4). Catalysed by dihydrolipoyl dehydrogenase: lpdA, E2636_08180.

Reaction sequence 2
(1) Acetyl-CoA <=> Acetyl phosphate. Acetyl-CoA + Orthophosphate <=> CoA + Acetyl phosphate (R00230, EC 2.3.1.8). Catalysed by phosphate acetyltransferase: pta (E2636_13780); putative phosphotransacetylase: pduL (E2636_15965).
(2) Acetyl phosphate <=> Acetate. ATP + Acetate <=> ADP + Acetyl phosphate (R00315, EC 2.7.2.1). Catalysed by acetate kinase: E2636_05800.

Further reactions
Oxaloacetate <=> (S)-Malate. (S)-Malate + NAD+ <=> Oxaloacetate + NADH + H+ (R00342, EC 1.1.1.37). Catalysed by malate dehydrogenase: mdh (E2636_05895), mdh (E2636_15950).
Phosphoenolpyruvate => Pyruvate. ATP + Pyruvate <=> ADP + Phosphoenolpyruvate (R00200, EC 2.7.1.40). Catalysed by pyruvate kinase: pyk (E2636_05870).
Acetate <=> Acetyl adenylate. ATP + Acetate <=> Diphosphate + Acetyl adenylate (R00316, EC 6.2.1.1). Catalysed by acetyl-CoA synthetase: E2636_00310, acsA (E2636_03485), acsA (E2636_05705), E2636_14720.
Acetyl adenylate <=> Acetyl-CoA. Acetyl adenylate + CoA <=> AMP + Acetyl-CoA (R00236, EC 6.2.1.1). Catalysed by acetyl-CoA synthetase: E2636_00310, acsA, E2636_14720.
Acetyl-CoA => Acetoacetyl-CoA. 2 Acetyl-CoA <=> CoA + Acetoacetyl-CoA (R00238, EC 2.3.1.9). Catalysed by acetyl-CoA C-acetyltransferase: E2636_00305, E2636_03645, E2636_09705, E2636_13620, E2636_15700.
Acetyl-CoA => (S)-Malate. (S)-Malate + CoA <=> Acetyl-CoA + H2O + Glyoxylate (R00472, EC 2.3.3.9). Catalysed by malate synthase: E2636_15365, E2636_15445.
(S)-Malate <=> Pyruvate. (S)-Malate + NAD+ <=> Pyruvate + CO2 + NADH + H+ (R00214, EC 1.1.1.38). Catalysed by malate dehydrogenase (oxaloacetate-decarboxylating): E2636_12380.
Pyruvate => Oxaloacetate. ATP + Pyruvate + HCO3- <=> ADP + Orthophosphate + Oxaloacetate (R00344, EC 6.4.1.1). Catalysed by pyruvate carboxylase: pyc (E2636_10705).
Acetate <=> Acetyl-CoA. Succinyl-CoA + Acetate <=> Acetyl-CoA + Succinate (R10343, EC 2.8.3.18). Catalysed by succinyl-CoA:acetate CoA-transferase: E2636_12785.
Acetyl-CoA => Malonyl-CoA. ATP + Acetyl-CoA + HCO3- <=> ADP + Orthophosphate + Malonyl-CoA (R00742, EC 6.4.1.2). Catalysed by acetyl-CoA carboxylase, biotin carboxylase subunit: accC (E2636_07255), E2636_10570; acetyl-CoA carboxylase carboxyl transferase subunit alpha: accA (E2636_05860); acetyl-CoA carboxylase carboxyl transferase subunit beta: E2636_05855; acetyl-CoA carboxylase biotin carboxyl carrier protein: accB (E2636_07250), E2636_10565.
Acetyl-CoA => alpha-Isopropylmalate. alpha-Isopropylmalate + CoA <=> Acetyl-CoA + 3-Methyl-2-oxobutanoic acid + H2O (R01213, EC 2.3.3.13). Catalysed by 2-isopropylmalate synthase: E2636_00780.
(R)-Lactate => Pyruvate. (R)-Lactate + 2 Ferricytochrome c <=> Pyruvate + 2 Ferrocytochrome c + 2 H+ (R00197, EC 1.1.2.4). Catalysed by D-lactate dehydrogenase (cytochrome): E2636_15320.
Oxaloacetate <=> Phosphoenolpyruvate. ATP + Oxaloacetate <=> ADP + Phosphoenolpyruvate + CO2 (R00341, EC 4.1.1.49). Catalysed by phosphoenolpyruvate carboxykinase (ATP): pckA (E2636_05490).
Phosphoenolpyruvate => Pyruvate. Nucleoside triphosphate + Pyruvate <=> NDP + Phosphoenolpyruvate (R02320, EC 2.7.1.40). Catalysed by pyruvate kinase: pyk.
(S)-Malate <=> Fumarate. (S)-Malate <=> Fumarate + H2O (R01082, EC 4.2.1.2). Catalysed by fumarate hydratase, class I: E2636_03975; fumarate hydratase, class II: fumC (E2636_14890).
(S)-Malate <=> Oxaloacetate. (S)-Malate + FAD <=> Oxaloacetate + FADH2 (R01257, EC 1.1.5.4). Catalysed by malate dehydrogenase (quinone): E2636_17815.
(S)-Lactate <=> Pyruvate. (S)-Lactate + NAD+ <=> Pyruvate + NADH + H+ (R00703, EC 1.1.1.27). Catalysed by L-lactate dehydrogenase: E2636_02865.
Acetaldehyde <=> Acetyl-CoA. Acetaldehyde + CoA + NAD+ <=> Acetyl-CoA + NADH + H+ (R00228, EC 1.2.1.10). Catalysed by acetaldehyde dehydrogenase (acetylating): E2636_15975.
Acetaldehyde <=> Acetate. Acetaldehyde + NAD+ + H2O <=> Acetate + NADH + H+ (R00710, EC 1.2.1.3). Catalysed by aldehyde dehydrogenase (NAD+): E2636_08240, E2636_11065.
Acetaldehyde <=> Acetate. Acetaldehyde + NADP+ + H2O <=> Acetate + NADPH + H+ (R00711, EC 1.2.1.-). Catalysed by aldehyde dehydrogenase: E2636_17505.
Ethanol <=> Acetaldehyde. Ethanol + NAD+ <=> Acetaldehyde + NADH + H+ (R00754, EC 1.1.1.1). Catalysed by S-(hydroxymethyl)glutathione dehydrogenase / alcohol dehydrogenase: E2636_17140.
(R)-S-Lactoylglutathione => (R)-Lactate. (R)-S-Lactoylglutathione + H2O <=> Glutathione + (R)-Lactate (R01736, EC 3.1.2.6). Catalysed by hydroxyacylglutathione hydrolase: E2636_07120.
Methylglyoxal <=> (S)-Lactaldehyde. (S)-Lactaldehyde + NADP+ <=> Methylglyoxal + NADPH + H+ (R02260, EC 1.1.1.283). Catalysed by methylglyoxal/glyoxal reductase: E2636_04275, E2636_08390.

Other genes on the map
E2636_15595: D-glycerate dehydrogenase [K00090; EC 1.1.1.79, 1.1.1.81, 1.1.1.215]
E2636_11480: FAA hydrolase family protein [K29029; EC 5.3.2.2]

Compounds on the reference map, across all species
Pyruvate; Acetyl-CoA; Acetate; Oxaloacetate; Succinate; Formate; Thiamin diphosphate; Phosphoenolpyruvate; Malonyl-CoA; Acetaldehyde; Fumarate; (S)-Malate; (S)-Lactate; Acetyl phosphate; (R)-Lactate; Acetoacetyl-CoA; (S)-Lactaldehyde; Ethanol; Methylglyoxal; (R)-Lactaldehyde; (R)-2-Hydroxybutane-1,2,4-tricarboxylate; (R)-2-Ethylmalate; alpha-Isopropylmalate; Acetylenedicarboxylate; (R)-S-Lactoylglutathione; 2-Hydroxyethylenedicarboxylate; 2-(alpha-Hydroxyethyl)thiamine diphosphate; Acetyl adenylate; 2-Propylmalate; Enzyme N6-(lipoyl)lysine; Enzyme N6-(dihydrolipoyl)lysine; [Dihydrolipoyllysine-residue acetyltransferase] S-acetyldihydrolipoyllysine

Name of this pathway: Pyruvate metabolism - Paenisporosarcina antarctica
KEGG pathway panc00620
Class: Metabolism > Carbohydrate metabolism

Modules complete in this genome
Phosphate acetyltransferase-acetate kinase pathway, acetyl-CoA => acetate (M00579)
Pyruvate oxidation, pyruvate => acetyl-CoA (M00307)

Related pathways
Glycolysis / Gluconeogenesis; Citrate cycle (TCA cycle); Fatty acid biosynthesis; Alanine, aspartate and glutamate metabolism; Glycine, serine and threonine metabolism; Valine, leucine and isoleucine biosynthesis; Lysine biosynthesis; Glyoxylate and dicarboxylate metabolism; Propanoate metabolism; Butanoate metabolism; Nicotinate and nicotinamide metabolism
